Organism: Coffea canephora
Source: MapMan bin assignment (PLAZA 5.0)

Genes assigned to this bin (4):
Cc02_g18450, Cc02_g19550, Cc02_g26480, Cc08_g05790

MapMan bin: Chromatin organisation > organelle machinery > SWI-B chromatin-remodeling complexes > component SWIB
Identifier: 12.6.1.1
Parent bin: Chromatin organisation > organelle machinery > SWI-B chromatin-remodeling complexes
